Organism: Gemella haemolysans NCTC10459, genome GCF_900638055.1 (Bacilli); 15 of 20 orthologous groups of one pathway present.

- PurF, Glutamine phosphoribosylpyrophosphate amidotransferase (COG0034; EC 2.4.2.14): EL214_RS03900 (WP_003145005.1, 483 aa)
  5-phospho-beta-D-ribosylamine + L-glutamate + diphosphate = 5-phospho-alpha-D-ribose 1-diphosphate + L-glutamine + H2O
- PurD, Phosphoribosylamine-glycine ligase (COG0151; EC 6.3.4.13): EL214_RS03920 (WP_003145712.1, 411 aa)
  5-phospho-beta-D-ribosylamine + glycine + ATP = N(1)-(5-phospho-beta-D-ribosyl)glycinamide + ADP + phosphate + H(+)
- PurN, Folate-dependent phosphoribosylglycinamide formyltransferase (COG0299; EC 2.1.2.2): EL214_RS03910 (WP_003144900.1, 187 aa)
  N(1)-(5-phospho-beta-D-ribosyl)glycinamide + (6R)-10-formyltetrahydrofolate = N(2)-formyl-N(1)-(5-phospho-beta-D-ribosyl)glycinamide + (6S)-5,6,7,8-tetrahydrofolate + H(+)
- PurL1, Phosphoribosylformylglycinamidine (FGAM) synthase, synthetase domain (COG0046; EC 6.3.5.3): EL214_RS03890 (WP_003145197.1, 1225 aa)
  N(2)-formyl-N(1)-(5-phospho-beta-D-ribosyl)glycinamide + L-glutamine + ATP + H2O = 2-formamido-N(1)-(5-O-phospho-beta-D-ribosyl)acetamidine + L-glutamate + ADP + phosphate + H(+)
- PurL2, Phosphoribosylformylglycinamidine (FGAM) synthase, glutamine amidotransferase domain (COG0047; EC 6.3.5.3): EL214_RS03890 (WP_003145197.1, 1225 aa)
  N(2)-formyl-N(1)-(5-phospho-beta-D-ribosyl)glycinamide + L-glutamine + ATP + H2O = 2-formamido-N(1)-(5-O-phospho-beta-D-ribosyl)acetamidine + L-glutamate + ADP + phosphate + H(+)
- PurM, Phosphoribosylaminoimidazole (AIR) synthetase (COG0150; EC 6.3.3.1): EL214_RS03905 (WP_003145037.1, 334 aa)
  2-formamido-N(1)-(5-O-phospho-beta-D-ribosyl)acetamidine + ATP = 5-amino-1-(5-phospho-beta-D-ribosyl)imidazole + ADP + phosphate + H(+)
- PurK, Phosphoribosylaminoimidazole carboxylase (NCAIR synthetase) (COG0026; EC 6.3.4.18): EL214_RS03885 (WP_003145311.1, 347 aa)
  5-amino-1-(5-phospho-beta-D-ribosyl)imidazole + hydrogencarbonate + ATP = 5-carboxyamino-1-(5-phospho-D-ribosyl)imidazole + ADP + phosphate + 2 H(+)
- PurE, Phosphoribosylcarboxyaminoimidazole (NCAIR) mutase (COG0041; EC 5.4.99.18): EL214_RS03880 (WP_003145430.1, 158 aa)
  5-carboxyamino-1-(5-phospho-D-ribosyl)imidazole + H(+) = 5-amino-1-(5-phospho-D-ribosyl)imidazole-4-carboxylate
- PurC, Phosphoribosylaminoimidazole-succinocarboxamide (SAICAR) synthase (COG0152; EC 6.3.2.6): EL214_RS03895 (WP_003145112.1, 233 aa)
  5-amino-1-(5-phospho-D-ribosyl)imidazole-4-carboxylate + L-aspartate + ATP = (2S)-2-[5-amino-1-(5-phospho-beta-D-ribosyl)imidazole-4-carboxamido]succinate + ADP + phosphate + 2 H(+)
- PurB, Adenylosuccinate lyase (COG0015; EC 4.3.2.2): EL214_RS03925 (WP_003145347.1, 434 aa)
  (1) N(6)-(1,2-dicarboxyethyl)-AMP = fumarate + AMP. (2) (2S)-2-[5-amino-1-(5-phospho-beta-D-ribosyl)imidazole-4-carboxamido]succinate = 5-amino-1-(5-phospho-beta-D-ribosyl)imidazole-4-carboxamide + fumarate
- PurH, Phosphoribosylaminoimidazolecarboxamide formyltransferase (AICAR transformylase) (COG0138; EC 2.1.2.3): EL214_RS03915 (WP_003145598.1, 506 aa)
  (6R)-10-formyltetrahydrofolate + 5-amino-1-(5-phospho-beta-D-ribosyl)imidazole-4-carboxamide = 5-formamido-1-(5-phospho-D-ribosyl)imidazole-4-carboxamide + (6S)-5,6,7,8-tetrahydrofolate
- PurA, Adenylosuccinate synthase (COG0104; EC 6.3.4.4): EL214_RS03935 (WP_003144875.1, 428 aa)
  IMP + L-aspartate + GTP = N(6)-(1,2-dicarboxyethyl)-AMP + GDP + phosphate + 2 H(+)
- GuaB, IMP dehydrogenase/GMP reductase (COG0516; EC 1.1.1.205): EL214_RS07430 (WP_126512691.1, 487 aa)
  IMP + NAD(+) + H2O = XMP + NADH + H(+)
- GuaA1, GMP synthase, glutamine amidotransferase domain (COG0518; EC 6.3.5.2): EL214_RS00730 (WP_126512487.1, 514 aa)
  XMP + L-glutamine + ATP + H2O = GMP + L-glutamate + AMP + diphosphate + 2 H(+)
- GuaA2, GMP synthase, PP-ATPase domain/subunit (COG0519; EC 6.3.5.2): EL214_RS00730 (WP_126512487.1, 514 aa)
  XMP + L-glutamine + ATP + H2O = GMP + L-glutamate + AMP + diphosphate + 2 H(+)
Not found in this genome: PurT (COG0027), PurU (COG0788), PurS (COG1828), PurP (COG1759), PurO (COG3363)

Pathway or system: Purine biosynthesis.
